Target: Invs
Organism: Mus musculus (translated from human by orthology)
Identifier: O89019
Protein name: Inversin

Regulation collected from pathway and interaction resources:
Phosphorylation at Thr799 by Prkaca [PhosphoSite]